L-valine biosynthesis in Candidatus Carsonella ruddii (Diaphorina cf. continua)

Class: Amino-acid biosynthesis. Proteins placed by automatic annotation (unreviewed entries).

Sub-pathway: L-valine from pyruvate
Step 2 of 4: ketol-acid reductoisomerase (NADP(+)) (EC 1.1.1.86); ketol-acid reductoisomerase [NAD(P)(+)] (EC 1.1.1.383). Genes: ilvC (CRDco_1390, A0A7R6VYK3)
  (2R)-2,3-dihydroxy-3-methylbutanoate + NADP(+) = (2S)-2-acetolactate + NADPH + H(+) [RHEA:22068]
  (2R,3R)-2,3-dihydroxy-3-methylpentanoate + NADP(+) = (S)-2-ethyl-2-hydroxy-3-oxobutanoate + NADPH + H(+) [RHEA:13493]
